FAD biosynthesis in Theobroma umbraticum

Class: Cofactor biosynthesis. Proteins placed by automatic annotation (unreviewed entries).

Other members. Genes: LOC110408784 (A0A6J0ZFT6)
